Bacillus pumilus GLB197
=======================

Carbohydrate-active enzymes of this genome, by CAZy family (locus or protein name [GenBank protein]).
Taxonomy ID: 1408
Lineage: cellular organisms; Bacteria; Bacillati; Bacillota; Bacilli; Caryophanales; Bacillaceae; Bacillus
Glycoside Hydrolases (GH) in 35 proteins; GlycosylTransferases (GT) in 36 proteins; Polysaccharide Lyases (PL) in 2 proteins; Carbohydrate Esterases (CE) in 11 proteins; Carbohydrate-Binding Modules (CBM) in 15 proteins

GH1
  BS467_05445 [APP15202.1]
  BS467_05320 [APP15178.1]
  BS467_02985 [APP14771.1]
  BS467_13000 [APP16588.1]
  BS467_04990 [APP15114.1]
  BS467_04885 [APP15094.1]
GH3
  BS467_03425 [APP14851.1]
GH4
  BS467_00850 [APP14388.1]
  BS467_05615 [APP15234.1]
  BS467_14880 [APP16948.1]
GH5
  BS467_15785 [APP17114.1]
GH9+CBM3
  BS467_15800 [APP17117.1]
GH10
  BS467_15790 [APP17115.1]
GH11
  BS467_14500 [APP16874.1]
GH13
  BS467_00540 [APP14327.1]
GH16
  BS467_01605 [APP17818.1]
GH23
  BS467_14410 [APP16856.1]
  BS467_18155 [APP17558.1]
GH28
  BS467_08505 [APP15766.1]
GH30
  BS467_14895 [APP16951.1]
GH32
  BS467_05850 [APP15277.1]
GH33
  BS467_08540 [APP15773.1]
GH38
  BS467_02960 [APP14766.1]
GH42
  BS467_05070 [APP15130.1]
GH43+CBM6
  BS467_14890 [APP16950.1]
GH43+CBM91
  BS467_14480 [APP16870.1]
GH48
  BS467_15795 [APP17116.1]
GH51
  BS467_10980 [APP16212.1]
GH53
  BS467_05075 [APP15131.1]
GH73
  BS467_07895 [APP15657.1]
  BS467_06915 [APP15478.1]
GH105
  BS467_10235 [APP16071.1]
GH126
  BS467_01920 [APP14571.1]
GH171
  BS467_03430 [APP14852.1]
GT1
  BS467_07970 [APP15670.1]
GT2
  BS467_05875 [APP15282.1]
  BS467_10065 [APP16037.1]
  BS467_00730 [APP14364.1]
  BS467_01905 [APP14568.1]
  BS467_08045 [APP15682.1]
  BS467_06825 [APP15462.1]
  BS467_00165 [APP14258.1]
  BS467_00785 [APP14375.1]
  BS467_05920 [APP17856.1]
  BS467_08030 [APP15679.1]
  BS467_14155 [APP16809.1]
  BS467_07250 [APP15541.1]
  BS467_07040 [APP15500.1]
  BS467_06100 [APP15324.1]
GT4
  BS467_08035 [APP15680.1]
  BS467_13735 [APP16729.1]
  BS467_08025 [APP15678.1]
  BS467_07045 [APP15501.1]
  BS467_07015 [APP15495.1]
GT26
  BS467_06925 [APP15479.1]
GT28
  BS467_13985 [APP16777.1]
  BS467_16520 [APP17257.1]
GT51
  BS467_13800 [APP16742.1]
  BS467_18845 [APP17685.1]
  BS467_06200 [APP15343.1]
  BS467_09335 [APP15920.1]
GT119
  BS467_05810 [APP15270.1]
  BS467_16525 [APP17258.1]
  BS467_16715 [APP17293.1]
  BS467_09750 [APP16000.1]
  BS467_09755 [APP16001.1]
GT122
  BS467_08040 [APP15681.1]
GTnc
  BS467_00780 [APP14374.1]
  BS467_05950 [APP15296.1]
  BS467_00790 [APP14376.1]
PL1
  BS467_05560 [APP15223.1]
PL9
  BS467_05635 [APP15238.1]
CE4
  BS467_00435 [APP14307.1]
  BS467_11995 [APP16395.1]
  BS467_15720 [APP17102.1]
  BS467_07980 [APP17881.1]
  BS467_03475 [APP14855.1]
  BS467_12060 [APP16406.1]
CE7
  BS467_02480 [APP14675.1]
CE8
  BS467_14595 [APP16893.1]
CE9
  BS467_07345 [APP15560.1]
CE12
  BS467_00300 [APP14284.1]
CE14
  BS467_13730 [APP16728.1]
CBM50
  BS467_11255 [APP16262.1]
  BS467_17110 [APP17366.1]
  BS467_17810 [APP17492.1]
  BS467_11395 [APP16289.1]
  BS467_13445 [APP16673.1]
  BS467_09625 [APP15976.1]
  BS467_13410 [APP16666.1]
CBM50+CBM50
  BS467_14380 [APP16851.1]
  BS467_19145 [APP17742.1]
CBM50+CBM50+CBM50+CBM50
  BS467_14290 [APP17931.1]
CBM50+CBM50+GH18
  BS467_04345 [APP15002.1]
CBM63
  BS467_13110 [APP16610.1]